Saccharolobus islandicus Y08.82.36
==================================

Carbohydrate-active enzymes of this genome, by CAZy family (locus or protein name [GenBank protein]).
Taxonomy ID: 43080
Lineage: cellular organisms; Archaea; Thermoproteati; Thermoproteota; Thermoprotei; Sulfolobales; Sulfolobaceae; Saccharolobus
Glycoside Hydrolases (GH) in 33 proteins; GlycosylTransferases (GT) in 23 proteins; Carbohydrate Esterases (CE) in 2 proteins; Carbohydrate-Binding Modules (CBM) in 2 proteins

GH1
  Y08_002461 (BgaS) [XUY99929.1]
GH2
  Y08_002437 [XUY99910.1]
GH3
  Y08_002439 [XUY99912.1]
GH5
  Y08_002474 [XUY99941.1]
GH12
  Y08_000335 [XUZ00694.1]
  Y08_000423 (fragment) [XUZ00765.1]
  Y08_000767 [XUZ01039.1]
GH13
  Y08_000446 [XUZ00782.1]
GH15
  Y08_001252 [XUZ01438.1]
  Y08_002722 (Treh1) [XUZ00158.1]
  Y08_001086 [XUZ01292.1]
  Y08_002709 (Treh2) [XUZ00147.1]
  Y08_000265 [XUZ00633.1]
GH29
  Y08_002411 [XUY99889.1]
GH31
  Y08_002418 (MalA) [XUY99895.1]
  Y08_002459 [XUY99927.1]
GH36
  Y08_002347 [XUY99831.1]
GH38
  Y08_002475 [XUY99942.1]
GH57
  Y08_001254 [XUZ01440.1]
GH78
  Y08_002454 [XUY99922.1]
GH88
  Y08_000843 (fragment) [XUZ01099.1]
  Y08_000842 (fragment) [XUZ01098.1]
GH116
  Y08_002803 [XUZ00228.1]
  Y08_002432 [XUY99905.1]
  Y08_000766 [XUZ01038.1]
GH122
  Y08_002435 (fragment) [XUY99908.1]
  Y08_002436 (fragment) [XUY99909.1]
  Y08_002433 (fragment) [XUY99906.1]
  Y08_002434 (fragment) [XUY99907.1]
GH133
  Y08_001251 [XUZ01437.1]
GH170
  Y08_000503 [XUZ00825.1]
GT2
  Y08_000670 [XUZ00960.1]
  Y08_000771 [XUZ01043.1]
  Y08_000679 [XUZ00969.1]
  Y08_002220 [XUY99719.1]
  Y08_002230 [XUY99729.1]
  Y08_000184 [XUZ00558.1]
  Y08_000913 [XUZ01157.1]
  Y08_002478 [XUY99945.1]
  Y08_002109 [XUY99619.1]
GT4
  Y08_002708 [XUZ00146.1]
  Y08_000992 (fragment) [XUZ01220.1]
  Y08_002871 [XUZ00290.1]
  Y08_001493 [XUY99071.1]
  Y08_001799 [XUY99347.1]
  Y08_002687 [XUZ00125.1]
  Y08_000516 [XUZ00838.1]
  Y08_002492 [XUY99957.1]
GT5
  Y08_001255 [XUZ01441.1]
GT21
  Y08_000026 [XUZ00408.1]
GT35
  Y08_000430 (fragment) [XUZ00771.1]
GT66
  Y08_001191 [XUZ01382.1]
GT115
  Y08_000282 [XUZ00647.1]
GTnc
  Y08_002243 [XUY99742.1]
CE9
  Y08_002804 (NagA) [XUZ00229.1]
CE14
  Y08_000517 [XUZ00839.1]
CBM48+GH13
  Y08_000447 (GlgX) [XUZ00783.1]
  Y08_000448 (TreZ) [XUZ00784.1]